L-valine biosynthesis in Corynebacterium phoceense

Class: Amino-acid biosynthesis. Proteins placed by automatic annotation (unreviewed entries).

Sub-pathway: L-valine from pyruvate
Step 1 of 4: acetolactate synthase (EC 2.2.1.6). Genes: ilvN (EJK80_11120, A0A540R4R5), EJK80_11115 (A0A540R4S7)
  2 pyruvate + H(+) = (2S)-2-acetolactate + CO2 [RHEA:25249]
Step 2 of 4: ketol-acid reductoisomerase (NADP(+)) (EC 1.1.1.86); ketol-acid reductoisomerase [NAD(P)(+)] (EC 1.1.1.383). Genes: ilvC (EJK80_11125, A0A540R5P5)
  (2R)-2,3-dihydroxy-3-methylbutanoate + NADP(+) = (2S)-2-acetolactate + NADPH + H(+) [RHEA:22068]
  (2R,3R)-2,3-dihydroxy-3-methylpentanoate + NADP(+) = (S)-2-ethyl-2-hydroxy-3-oxobutanoate + NADPH + H(+) [RHEA:13493]
Step 3 of 4: dihydroxy-acid dehydratase (EC 4.2.1.9). Genes: ilvD (EJK80_11105, A0A540R4R7)
  (2R,3R)-2,3-dihydroxy-3-methylpentanoate = (S)-3-methyl-2-oxopentanoate + H2O [RHEA:27694]
  (2R)-2,3-dihydroxy-3-methylbutanoate = 3-methyl-2-oxobutanoate + H2O [RHEA:24809]
Step 4 of 4: branched-chain-amino-acid transaminase (EC 2.6.1.42). Genes: EJK80_01135 (A0A540RAF3)
  L-leucine + 2-oxoglutarate = 4-methyl-2-oxopentanoate + L-glutamate [RHEA:18321]
  L-valine + 2-oxoglutarate = 3-methyl-2-oxobutanoate + L-glutamate [RHEA:24813]
  L-isoleucine + 2-oxoglutarate = (S)-3-methyl-2-oxopentanoate + L-glutamate [RHEA:24801]
